Chorismate biosynthesis in Marinirhabdus gelatinilytica

Class: Metabolic intermediate biosynthesis. Proteins placed by automatic annotation (unreviewed entries).

Sub-pathway: chorismate from D-erythrose 4-phosphate and phosphoenolpyruvate
Step 3 of 7: 3-dehydroquinate dehydratase (EC 4.2.1.10). Genes: aroQ (C8D94_103170, A0A370QAF2)
  3-dehydroquinate = 3-dehydroshikimate + H2O [RHEA:21096]
Step 5 of 7: shikimate kinase (EC 2.7.1.71). Genes: aroK (C8D94_104221, A0A370Q915)
  shikimate + ATP = 3-phosphoshikimate + ADP + H(+) [RHEA:13121]
Step 6 of 7: 3-phosphoshikimate 1-carboxyvinyltransferase (EC 2.5.1.19). Genes: aroA (C8D94_10587, A0A370Q787)
  3-phosphoshikimate + phosphoenolpyruvate = 5-O-(1-carboxyvinyl)-3-phosphoshikimate + phosphate [RHEA:21256]
Step 7 of 7: chorismate synthase (EC 4.2.3.5). Genes: aroC (C8D94_10759, A0A370Q5B1)
  5-O-(1-carboxyvinyl)-3-phosphoshikimate = chorismate + phosphate [RHEA:21020]
